Pathway: Starch and sucrose metabolism - Pyrococcus abyssi
KEGG pathway pab00500
Organism: Pyrococcus abyssi (Prokaryotes > Archaea > Methanobacteriota > Pyrococcus)
Genes are placed on KEGG's reference pathway by orthology. The organism may not use every step.
Class: Metabolism > Carbohydrate metabolism

[Glycogen biosynthesis, glucose-1P => glycogen/starch (module M00854, complete in this genome)]
1. D-Glucose 1-phosphate => UDP-glucose. UTP + D-Glucose 1-phosphate <=> Diphosphate + UDP-glucose (R00289, EC 2.7.7.9). Catalysed by UTP--glucose-1-phosphate uridylyltransferase: PAB0771.
2. UDP-glucose => Amylose. UDP-glucose + Amylose <=> UDP + Amylose (R00292, EC 2.4.1.242). Catalysed by glycogen synthase: PAB2292.
3. From the substrate of step 1: D-Glucose 1-phosphate => ADP-glucose. Reaction R00948. No gene is listed for this step.
4. ADP-glucose => Amylose. ADP-glucose + Amylose <=> ADP + Amylose (R02421, EC 2.4.1.242). Catalysed by glycogen synthase: PAB2292.
5. Amylose <=> Starch (R02110, EC 2.4.1.18). Catalysed by 1,4-alpha-glucan branching enzyme: PAB1857.

[Glycogen degradation, glycogen => glucose-6P (module M00855, partly present)]
1. Starch => D-Glucose 1-phosphate. Starch + Orthophosphate <=> Amylose + D-Glucose 1-phosphate (R02111, EC 2.4.1.1). Catalysed by glycogen phosphorylase: agpa (PAB2414); 4-alpha-glucanotransferase: amyA (PAB0118).
2. D-Glucose 1-phosphate <=> D-Glucose 6-phosphate (R08639, EC 5.4.2.2). Catalysed by phosphomannomutase / phosphoglucomutase: pmm (PAB0819).

[Further reactions]
D-Glucose 6-phosphate <=> D-Fructose 6-phosphate (R00771, EC 5.3.1.9). Catalysed by glucose-6-phosphate isomerase, archaeal: PAB1199.
Cellulose => Cellodextrin. Cellulose + H2O <=> Cellulose + Cellodextrin (R11307, EC 3.2.1.4). Catalysed by endoglucanase: celB-like (PAB0632).
Cellodextrin <=> Cellobiose (R11308, EC 3.2.1.4). Catalysed by endoglucanase: celB-like.
Maltose => D-Glucose + Amylose. Amylose + n D-Glucose <=> n Maltose (R05196, EC 2.4.1.25). Catalysed by 4-alpha-glucanotransferase: amyA.
D-Fructose => D-Fructose 6-phosphate. ATP + D-Fructose <=> ADP + D-Fructose 6-phosphate (R00760, EC 2.7.1.4). Catalysed by fructokinase: scrk (PAB0482).

[Modules complete in this genome]
Glycogen biosynthesis, glucose-1P => glycogen/starch (M00854)
